Glutathione redox reactions II

Organism: Triticum turgidum
Source: Plant Reactome R-TTU-1119298

Inferred computationally, by protein orthology, from the curated rice pathway; names of forms and residue numbers follow that pathway's proteins.

Parent pathway: Cofactor biosyntheses

Steps:

(1) Glutathione-disulfide reductase
Inputs: GSSG + NADPH + H+
Outputs: 2 GSH + NADP+
Location: cytosol
Catalysed by: Glutathione-disulfide reductase., glutathione-disulfide reductase (NADPH) activity (EC 1.8.1.7)
Where:
  GSSG = glutathione disulfide(2-)
  GSH = glutathionate(1-)
  Glutathione-disulfide reductase. = any of Homologues of glutathione-disulfide reductase (LOC_OS02G56850.1), Homologues of glutathione-disulfide reductase (LOC_OS03G06740.1)
  Homologues of glutathione-disulfide reductase (LOC_OS02G56850.1) = any of TRITD6Bv1G217150, TRITD6Av1G218270
  Homologues of glutathione-disulfide reductase (LOC_OS03G06740.1) = any of TRITD4Av1G007820, TRITD4Bv1G166520
Follows, from another pathway: glutathione peroxidase (in Glutathione redox reactions I)
Leads on, in another pathway, to: glutathione peroxidase (in Glutathione redox reactions I)

Participating genes (4): TRITD4Av1G007820, TRITD4Bv1G166520, TRITD6Av1G218270, TRITD6Bv1G217150